A KEGG organism pathway
Organism: Numida meleagris (helmeted guineafowl) (Eukaryotes > Animals > Birds > Galliformes)
Projected from a reference pathway through KEGG orthologs, so not all of it need apply to this organism.

## Interactions and regulation (reference wiring, genes placed by orthology)
  Key: -> activation, -| inhibition, => induced expression, =| repressed expression, --- binding, -+- dissociation, ..> indirect effect, -/- lost interaction, ... state change.
  Leukotriene B4/8(S)-HETE -> PPARA (phosphorylation)
  9-cis-Retinoic acid -> RXRA/RXRG (phosphorylation)
  the complex of PPARA + RXRA/RXRG => HMGCS1/HMGCS2; APOA1; 110387860 [APOA2]; 110387668 [APOC3]; APOA5; PLTP; ME3/ME1; SCD5/SCD; FADS2; 110393778 [CYP7A1]; 110395135 [CYP8B1]; NR1H3; DBI; FABP1; SLC27A1/SLC27A4; LPL; ACSL1 group (ACSL1, ACSL3, ACSL5, ACSL4, ACSL6, ACSBG2, ACSBG1); EHHADH; ACAA1; SCP2; ACOX3/ACOX1/ACOX2; CPT1A/110391425 [CPT1B]; CPT2; ACADM; ANGPTL4
  the complex of PPARD + RXRA/RXRG => FABP3; CPT1A/110391425 [CPT1B]; ACADL; LPL; ACOX3/ACOX1/ACOX2; ANGPTL4; ILK; PDPK1
  9(S)-HODE/13(S)-HODE -> PPARG (phosphorylation)
  the complex of PPARG + RXRA/RXRG => SCD5/SCD; NR1H3; 110400531 [CYP27A1]; SLC27A1/SLC27A4; CD36; LPL; ACSL1 group; CPT1A/110391425 [CPT1B]; ANGPTL4; PLIN1/PLIN2; 110394007 [FABP4]; ADIPOQ; SORBS1; 110389878 [MMP1]; PCK1; 110389312 [AQP7]; GK

## Genes
  CD36 (110392321): platelet glycoprotein 4 [K06259]
  SLC27A1 (110391055): long-chain fatty acid transport protein 1 [K08745; EC 6.2.1.-]
  SLC27A4 (110407065): long-chain fatty acid transport protein 4 [K08745; EC 6.2.1.-]
  SLC27A5 (110390994): bile acyl-CoA synthetase [K08746; EC 6.2.1.-, 6.2.1.3]
  SLC27A6 (110389808): long-chain fatty acid transport protein 6 isoform X1 [K08749]
  FABP1 (110399002): fatty acid-binding protein, liver [K08750]
  FABP2 (110398612): fatty acid-binding protein, intestinal [K08751]
  FABP3 (110387361): fatty acid-binding protein, heart [K08752]
  110394007: fatty acid-binding protein, adipocyte-like [K08753]
  FABP6 (110405479): gastrotropin isoform X1 [K08755]
  FABP7 (110396450): fatty acid-binding protein, brain [K08756]
  PPARA (110397210): peroxisome proliferator-activated receptor alpha [K07294]
  RXRA (110406787): retinoic acid receptor RXR-alpha [K08524]
  RXRG (110402861): retinoic acid receptor RXR-gamma isoform X1 [K08526]
  PPARD (110388162): peroxisome proliferator-activated receptor delta isoform X1 [K04504]
  PPARG (110404711): peroxisome proliferator-activated receptor gamma isoform X1 [K08530]
  HMGCS1 (110389883): hydroxymethylglutaryl-CoA synthase, cytoplasmic isoform X1 [K01641; EC 2.3.3.10]
  HMGCS2 (110402208): hydroxymethylglutaryl-CoA synthase, mitochondrial [K01641; EC 2.3.3.10]
  APOA1 (110387751): apolipoprotein A-I [K08757]
  110387860: apolipoprotein A-II-like [K08758]
  110387668: apolipoprotein C-III-like isoform X1 [K08759]
  APOA5 (110387671): apolipoprotein A-V [K09025]
  PLTP (110408330): phospholipid transfer protein [K08761]
  ME3 (110390833): NADP-dependent malic enzyme, mitochondrial isoform X1 [K00029; EC 1.1.1.40]
  ME1 (110396179): NADP-dependent malic enzyme isoform X1 [K00029; EC 1.1.1.40]
  FADS2 (110400735): fatty acid desaturase 2 isoform X1 [K10226; EC 1.14.19.3]
  SCD5 (110399023): stearoyl-CoA desaturase 5 [K00507; EC 1.14.19.1]
  SCD (110399975): acyl-CoA desaturase [K00507; EC 1.14.19.1]
  110393778: cholesterol 7-alpha-monooxygenase [K00489; EC 1.14.14.23]
  110395135: 7-alpha-hydroxycholest-4-en-3-one 12-alpha-hydroxylase [K07431; EC 1.14.14.139]
  NR1H3 (110400977): oxysterols receptor LXR-alpha [K08536]
  110400531: sterol 26-hydroxylase, mitochondrial isoform X1 [K00488; EC 1.14.15.15]
  DBI (110400636): acyl-CoA-binding protein [K08762]
  LPL (110389877): lipoprotein lipase isoform X1 [K01059; EC 3.1.1.34]
  ACSL1 (110397286): long-chain-fatty-acid--CoA ligase 1 [K01897; EC 6.2.1.3]
  ACSL3 (110398218): long-chain-fatty-acid--CoA ligase 3 [K01897; EC 6.2.1.3]
  ACSL5 (110399954): long-chain-fatty-acid--CoA ligase 5 [K01897; EC 6.2.1.3]
  ACSL4 (110403013): long-chain-fatty-acid--CoA ligase 4 isoform X1 [K01897; EC 6.2.1.3]
  ACSL6 (110405316): long-chain-fatty-acid--CoA ligase 6 isoform X1 [K01897; EC 6.2.1.3]
  ACSBG2 (110388834): long-chain-fatty-acid--CoA ligase ACSBG2 isoform X1 [K15013; EC 6.2.1.3]
  ACSBG1 (110403498): long-chain-fatty-acid--CoA ligase ACSBG1 isoform X1 [K15013; EC 6.2.1.3]
  EHHADH (110398159): peroxisomal bifunctional enzyme [K07514; EC 4.2.1.17, 1.1.1.35, 5.3.3.8]
  ACAA1 (110394676): 3-ketoacyl-CoA thiolase, peroxisomal [K07513; EC 2.3.1.16]
  SCP2 (110402526): non-specific lipid-transfer protein isoform X1 [K08764; EC 2.3.1.176]
  ACOX3 (110398066): peroxisomal acyl-coenzyme [K00232; EC 1.3.3.6]
  ACOX1 (110407463): peroxisomal acyl-coenzyme [K00232; EC 1.3.3.6]
  ACOX2 (110404665): peroxisomal acyl-coenzyme [K10214; EC 1.17.99.3]
  CPT1A (110401227): carnitine O-palmitoyltransferase 1, liver isoform isoform X1 [K08765; EC 2.3.1.21]
  110391425: carnitine O-palmitoyltransferase 1, muscle isoform-like [K19523; EC 2.3.1.21]
  CPT2 (110402524): carnitine O-palmitoyltransferase 2, mitochondrial isoform X1 [K08766; EC 2.3.1.21]
  ACADL (110399290): long-chain specific acyl-CoA dehydrogenase, mitochondrial [K00255; EC 1.3.8.8]
  ACADM (110391998): medium-chain specific acyl-CoA dehydrogenase, mitochondrial [K00249; EC 1.3.8.7]
  ANGPTL4 (110389020): angiopoietin-related protein 4 [K08767]
  SORBS1 (110399490): sorbin and SH3 domain-containing protein 1 isoform X1 [K06086]
  PLIN1 (110403835): perilipin-1 isoform X1 [K08768]
  PLIN2 (110390118): perilipin-2 isoform X1 [K17284]
  ADIPOQ (110398374): adiponectin [K07296]
  110389878: interstitial collagenase-like [K01388; EC 3.4.24.7]
  ILK (110391748): integrin-linked protein kinase [K06272; EC 2.7.11.1]
  PDPK1 (110405647): 3-phosphoinositide-dependent protein kinase 1 isoform X1 [K06276; EC 2.7.11.1]
  PCK1 (110408320): phosphoenolpyruvate carboxykinase, cytosolic [GTP] [K01596; EC 4.1.1.32]
  GK (110404206): glycerol kinase isoform X1 [K00864; EC 2.7.1.30]
  110389312: aquaporin-7-like isoform X1 [K08771]

Name of this pathway: PPAR signaling pathway - Numida meleagris (helmeted guineafowl)
KEGG pathway nmel03320
Class: Organismal Systems > Endocrine system

Peroxisome proliferator-activated receptors (PPARs) are nuclear hormone receptors that are activated by fatty acids and their derivatives. PPAR has three subtypes (PPARalpha, beta/delta, and gamma) showing different expression patterns in vertebrates. Each of them is encoded in a separate gene and binds fatty acids and eicosanoids. PPARalpha plays a role in the clearance of circulating or cellular lipids via the regulation of gene expression involved in lipid metabolism in liver and skeletal muscle. PPARbeta/delta is involved in lipid oxidation and cell proliferation. PPARgamma promotes adipocyte differentiation to enhance blood glucose uptake.
